Organism: Sequoiadendron giganteum
Source: MapMan bin assignment (PLAZA 5.0)

Enzyme (1):
SEGI_18909

MapMan bin: RNA processing > pre-mRNA splicing > intron-lariat-RNA degrading
Identifier: 16.2.8
Parent bin: RNA processing > pre-mRNA splicing
Child terms with annotated genes: RNA processing > pre-mRNA splicing > intron-lariat-RNA degrading > intron-lariat-RNA degrading enzyme (DBR1) (1)
